Lysine biosynthesis VI

Organism: Oryza sativa aus subgroup
Source: Plant Reactome R-OKA-1119419; GO: obsolete L-lysine biosynthetic process via diaminopimelate (GO:0009089)

Inferred computationally, by protein orthology, from the curated rice pathway; names of forms and residue numbers follow that pathway's proteins.

Parent pathway: Amino acid biosynthesis

Steps (the source gives no order; links and order are inferred where one step's product is used by another):

Reaction 1: dihydrodipicolinate synthase plastidic
L-Aspartate 4-semialdehyde + PYR -> 2,3-Dihydrodipicolinate + 2 H2O
Takes place in: plastid stroma
Catalysed by: Os04t0574800-00, amine-lyase activity (EC 4.3.3)
Where:
  L-Aspartate 4-semialdehyde = L-aspartic 4-semialdehyde
  PYR = pyruvate
  2,3-Dihydrodipicolinate = (S)-2,3-dihydrodipicolinic acid
Followed by: step 2

Reaction 2: dihydrodipicolinate reductase plastidic
2,3-Dihydrodipicolinate + H+ + NAD(P)H -> L-2,3,4,5-Tetrahydrodipicolinate + NAD(P)+
Takes place in: plastid stroma
Catalysed by: dihydrodipicolinate reductase, 4-hydroxy-tetrahydrodipicolinate reductase activity (EC 1.17.1.8)
Where:
  NAD(P)H = any of NADH, NADPH
  L-2,3,4,5-Tetrahydrodipicolinate = (S)-2,3,4,5-tetrahydrodipicolinate(2-)
  NAD(P)+ = any of NAD+, NADP+
  dihydrodipicolinate reductase = any of Os03t0245100-01, Homologues of dihydrodipicolinate reductase (LOC_OS03G02690.1)
  Homologues of dihydrodipicolinate reductase (LOC_OS03G02690.1) = any of Os03t0118600-01, Os03t0118600-02
Follows, from another pathway: dihydrodipicolinate synthase (in Lysine biosynthesis I)
Followed by: step 3

Reaction 3: diaminopimelate aminotransferase plastidic
L-2,3,4,5-Tetrahydrodipicolinate + L-Glu + H2O -> LL-2,6-Diaminopimelate + 2OG
Takes place in: plastid stroma
Catalysed by: Os03t0299900-01, transaminase activity (EC 2.6.1)
Where:
  L-Glu = L-glutamate(1-)
  LL-2,6-Diaminopimelate = LL-2,6-diaminopimelic acid
  2OG = 2-oxoglutarate(2-)
Follows, from another pathway: dihydrodipicolinate reductase (in Lysine biosynthesis I)

Reaction 4: aspartate kinase plastidic
L-Asp + ATP -> 4-Phospho-L-aspartate + ADP
Takes place in: plastid stroma
Catalysed by: aspartate kinase, aspartate kinase activity (EC 2.7.2.4)
Where:
  L-Asp = L-aspartate(1-)
  4-Phospho-L-aspartate = 4-phospho-L-aspartic acid
  aspartate kinase = any of Os07t0300900-02, Os08t0342400-03

Reaction 5: diaminopimelate decarboxylase plastidic
H+ + meso-diaminopimelate -> CO2 + L-Lys
Takes place in: plastid stroma
Catalysed by: Os02t0440000-02, diaminopimelate decarboxylase activity (EC 4.1.1.20)
Where:
  meso-diaminopimelate = meso-2,6-diaminopimelic acid
  L-Lys = L-lysinium(1+)

Participating genes (8): Os02t0440000-02, Os03t0118600-01, Os03t0118600-02, Os03t0245100-01, Os03t0299900-01, Os04t0574800-00, Os07t0300900-02, Os08t0342400-03